Organism: Arabidopsis thaliana
Source: MapMan bin assignment (PLAZA 5.0)

Genes assigned to this bin (1):
- B73 (molybdopterin biosynthesis CNX1 protein / molybdenum cofactor biosynthesis enzyme CNX1 (CNX1))

MapMan bin: Coenzyme metabolism > molybdenum cofactor biosynthesis > molybdenum ion insertion > bifunctional molybdopterin adenylyltransferase and molybdenumtransferase (CNX1)
Identifier: 7.1.3.1
Parent bin: Coenzyme metabolism > molybdenum cofactor biosynthesis > molybdenum ion insertion
